One subsystem of Frankia sp. Ccl3 (ModelSEED/ProjectNotebooks), a genome-scale metabolic model of Frankia sp.: 3 reactions and 3 genes.
The model file names no subsystems; reactions are grouped by the subsystem or pathway that their identifiers have in BiGG, VMH, KEGG or MetaCyc, so a group may be only a fragment of its pathway.

- D-fructose-6-phosphate + Glyceraldehyde3-phosphate <=> D-Xylulose5-phosphate + D-Erythrose4-phosphate in the cytosol. D-Fructose 6-phosphate:D-glyceraldehyde-3-phosphate glycolaldehyde (EC 2.2.1.1), encoded by peg_1261.
- D-fructose-6-phosphate + Phosphate + H+ <=> H2O + Acetylphosphate + D-Erythrose4-phosphate in the cytosol. D-Fructose-6-phosphate D-erythrose-4-phosphate-lyase (EC 4.1.2.22), encoded by peg_3503.
- Sedoheptulose 1,7-bisphosphate <=> Glycerone-phosphate + D-Erythrose4-phosphate in the cytosol. Sedoheptulose 1,7-bisphosphate D-glyceraldehyde-3-phosphate-lyase (EC 4.1.2.-, 4.1.2.13), encoded by peg_4315.

Subsystem: Carbon fixation in photosynthetic organisms